# Secondary metabolism > terpenoids > terpene biosynthesis > isopentenyl phosphate kinase

Organism: Lotus japonicus
Source: MapMan bin assignment (MapMan store resource 543)

Genes assigned to this bin (1):
- lotjagi2g1v0299100

Identifier: 9.1.4.1
Parent bin: Secondary metabolism > terpenoids > terpene biosynthesis
